EMBL GEMs Streptomyces wuyuanensis CGMCC 4 7042: Propanoate metabolism
Organism: Streptomyces wuyuanensis CGMCC 4 7042
3 reactions and 9 genes.
The model file names no subsystems; reactions are grouped by the subsystem or pathway that their identifiers have in BiGG, VMH, KEGG or MetaCyc, so a group may be only a fragment of its pathway.

1. Acetyl-CoA synthase (propionate) (ACS2), EC 6.2.1.17
   ATP + CoA + Propionate (n-C3:0) → AMP + Propanoyl-CoA + Diphosphate  (cytosol)
   Genes: BLT82_RS02385 [WP_093652071_1] or acs [WP_093653887_1] or BLT82_RS23580 [WP_093658114_1] or acsA [WP_093658652_1]

2. Propionyl-CoA carboxylase (PPCOAC), EC 6.4.1.3
   ATP + Bicarbonate + Propanoyl-CoA → ADP + H+ + (S)-Methylmalonyl-CoA + Phosphate  (cytosol)
   Genes: (BLT82_RS03625 [WP_093652336_1] and BLT82_RS22100 [WP_093657512_1]) or (BLT82_RS13025 [WP_093654134_1] and BLT82_RS22105 [WP_093657514_1]) or (BLT82_RS22100 [WP_093657512_1] and BLT82_RS22105 [WP_093657514_1])

3. (S)-Methylmalonate semialdehyde:NAD+ oxidoreductase (CoA-propanoylating) (MMTSAO), EC 1.2.1.27
   CoA + NAD+ + (S)-Methylmalonate semialdehyde → CO2 + NADH + Propanoyl-CoA  (cytosol)
   Genes: BLT82_RS12810 [WP_093654061_1]

Genes: BLT82_RS02385, acs, BLT82_RS23580, acsA, BLT82_RS12810, BLT82_RS03625, BLT82_RS22100, BLT82_RS13025, BLT82_RS22105